EMBL GEMs Legionella londiniensis ATCC 49505: Anaplerotic Reactions
Organism: Legionella londiniensis ATCC 49505
4 reactions and 5 genes.
The model file names no subsystems; reactions are grouped by the subsystem or pathway that their identifiers have in BiGG, VMH, KEGG or MetaCyc, so a group may be only a fragment of its pathway.

- L-Malate + NAD+ -> CO2 + NADH + Pyruvate in the cytosol. Malic enzyme (NAD) (EC 1.1.1.39), encoded by WP_058528138.1 or WP_058528153.1.
- L-Malate + NADP+ -> CO2 + NADPH + Pyruvate in the cytosol. Malic enzyme (NADP) (EC 1.1.1.40), encoded by WP_058528153.1.
- H2O + Diphosphate -> H+ + 2 Phosphate in the cytosol. Inorganic diphosphatase (EC 3.6.1.1), encoded by WP_058528748.1 or WP_058529134.1 or WP_058529854.1.
- H2O + Inorganic triphosphate -> H+ + Phosphate + Diphosphate in the cytosol. Inorganic triphosphatase (EC 3.6.1.25), encoded by WP_058528748.1.